Organism: Hymenobacter lapidiphilus. Proteins placed by automatic annotation (unreviewed entries).

Member: glutathione gamma-glutamate hydrolase (EC 3.4.19.13); gamma-glutamyltransferase (EC 2.3.2.2). Genes: ggt (HW554_12075, A0A7Y7PQ80)
  an S-substituted glutathione + H2O = an S-substituted L-cysteinylglycine + L-glutamate [RHEA:59468]
  glutathione + H2O = L-cysteinylglycine + L-glutamate [RHEA:28807]
  an N-terminal (5-L-glutamyl)-[peptide] + an alpha-amino acid = 5-L-glutamyl amino acid + an N-terminal L-alpha-aminoacyl-[peptide] [RHEA:23904]

Pathway: glutathione metabolism (sulfur metabolism) in Hymenobacter lapidiphilus.
